DNA damage response > base excision repair (BER) > DNA phosphatase (ZDP)
Dioscorea dumetorum, MapMan bin assignment (PLAZA 5.0)

Identifier: 14.5.6
Parent bin: DNA damage response > base excision repair (BER)

Genes assigned to this bin (2):
- DDU556G0764
- DDU779G0002
